Lelliottia_amnigena_S13_bc13_testmultiplegenomes (TheMEMOLab/SalmonMicrobialGenomeAtlas_SMGA): Inositol phosphate metabolism
Organism: Lelliottia amnigena
3 reactions and 1 gene.

1. Myo-Inositol 1-Phosphatase, EC 3.1.3.25
   Water + 1D-myo-inositol 1-phosphate(2-) => myo-inositol + hydrogenphosphate  (cytosol)
   Genes: Lelliottia_amnigena_S13_bc13__testmultiplegenomes.RAST.CDS.60

2. Myo-Inositol 3-Phosphatase, EC 3.1.3.25
   Water + 1D-myo-inositol 3-phosphate(2-) => myo-inositol + hydrogenphosphate  (cytosol)
   Genes: Lelliottia_amnigena_S13_bc13__testmultiplegenomes.RAST.CDS.60

3. Myo-Inositol 4-Phosphatase, EC 3.1.3.25
   Water + 1D-myo-inositol 4-phosphate(2-) => myo-inositol + hydrogenphosphate  (cytosol)
   Genes: Lelliottia_amnigena_S13_bc13__testmultiplegenomes.RAST.CDS.60